Organism: Psychroflexus sediminis. Proteins placed by automatic annotation (unreviewed entries).

Sub-pathway: L-homoserine from L-aspartate
Step 1 of 3: aspartate kinase (EC 2.7.2.4). Genes: SAMN04488027_11072 (A0A1G7Y151)
  L-aspartate + ATP = 4-phospho-L-aspartate + ADP [RHEA:23776]
Step 1 of 3: aspartate kinase (EC 2.7.2.4); homoserine dehydrogenase (EC 1.1.1.3). Genes: SAMN04488027_103262 (A0A1G7VE77)
  L-aspartate + ATP = 4-phospho-L-aspartate + ADP [RHEA:23776]
  L-homoserine + NAD(+) = L-aspartate 4-semialdehyde + NADH + H(+) [RHEA:15757]
  L-homoserine + NADP(+) = L-aspartate 4-semialdehyde + NADPH + H(+) [RHEA:15761]
Step 2 of 3: aspartate-semialdehyde dehydrogenase (EC 1.2.1.11). Genes: asd (SAMN04488027_11279, A0A1G7YHW2)
  L-aspartate 4-semialdehyde + phosphate + NADP(+) = 4-phospho-L-aspartate + NADPH + H(+) [RHEA:24284]
Step 3 of 3: homoserine dehydrogenase (EC 1.1.1.3). Genes: SAMN04488027_1142 (A0A1G7YRU8)
  L-homoserine + NADP(+) = L-aspartate 4-semialdehyde + NADPH + H(+) [RHEA:15761]

Sub-pathway: O-acetyl-L-homoserine from L-homoserine
Step 1 of 1: homoserine O-acetyltransferase (EC 2.3.1.31). Genes: metXA (SAMN04488027_1143, A0A1G7YRT8)
  L-homoserine + acetyl-CoA = O-acetyl-L-homoserine + CoA [RHEA:13701]

Pathway: L-methionine biosynthesis via de novo pathway (amino-acid biosynthesis) in Psychroflexus sediminis.
